UDP-alpha-D-xylose biosynthesis in Prauserella muralis

Class: Nucleotide-sugar biosynthesis. Proteins placed by automatic annotation (unreviewed entries).

Other members. Genes: BAY60_12815 (A0A2V4AZM4)
